# Protein processing in endoplasmic reticulum - Erysipelothrix enhydrae
KEGG pathway eeh04141
Organism: Erysipelothrix enhydrae (Prokaryotes > Bacteria > other Bacillota > Erysipelothrix)
Derived from the reference map by orthology, which does not show that the pathway is active here.
Only part of this genome's gene assignments is listed here.
Class: Genetic Information Processing > Folding, sorting and degradation

Genes:
htpG (LLS04_02580): molecular chaperone HtpG [K04079]
